# Vnn1
Organism: Mus musculus (translated from human by orthology)
Identifier: Q9Z0K8
Protein name: Pantetheinase

Regulation collected from pathway and interaction resources:
- Nr5a1 (Steroidogenic factor 1) induces transcription of Vnn1 [ExTRI, Pavlidis2021; PMID 15590666]
- Sox8 (Transcription factor SOX-8) induces transcription of Vnn1 [Pavlidis2021; PMID 15590666]
- Sox9 (Transcription factor SOX-9) induces transcription of Vnn1 [ExTRI, NTNU.Curated, Pavlidis2021; PMID 15590666]